Organism: Pelagerythrobacter marensis. Proteins placed by automatic annotation (unreviewed entries).

Sub-pathway: L-threonine from L-aspartate
Step 1 of 5: aspartate kinase (EC 2.7.2.4). Genes: AM2010_1962 (A0A0G3XBS1)
  L-aspartate + ATP = 4-phospho-L-aspartate + ADP [RHEA:23776]
Step 2 of 5: aspartate-semialdehyde dehydrogenase (EC 1.2.1.11). Genes: asd (AM2010_644, A0A0G3X8N8)
  L-aspartate 4-semialdehyde + phosphate + NADP(+) = 4-phospho-L-aspartate + NADPH + H(+) [RHEA:24284]
Step 4 of 5: homoserine kinase (EC 2.7.1.39). Genes: thrB (AM2010_391, A0A0G3X786)
  L-homoserine + ATP = O-phospho-L-homoserine + ADP + H(+) [RHEA:13985]
Step 5 of 5: threonine synthase (EC 4.2.3.1). Genes: AM2010_1373 (A0A0G3X7A3)
  O-phospho-L-homoserine + H2O = L-threonine + phosphate [RHEA:10840]

Not placed at a step:
Other members. Genes: AM2010_2100 (A0A0G3X9F4)

Pathway: L-threonine biosynthesis (amino-acid biosynthesis) in Pelagerythrobacter marensis.
